Coenzyme metabolism > iron-sulfur cluster assembly machinery > cytosolic CIA system > assembly phase
Cardamine hirsuta, MapMan bin assignment (PLAZA 5.0)

Identifier: 7.11.3.1
Parent bin: Coenzyme metabolism > iron-sulfur cluster assembly machinery > cytosolic CIA system
Child terms with annotated genes: Coenzyme metabolism > iron-sulfur cluster assembly machinery > cytosolic CIA system > assembly phase > electron donor complex (2); Coenzyme metabolism > iron-sulfur cluster assembly machinery > cytosolic CIA system > assembly phase > scaffold protein (NBP35) (2)

Coenzyme metabolism > iron-sulfur cluster assembly machinery > cytosolic CIA system > assembly phase > electron donor complex (2):
CARHR076240, CARHR194630

Coenzyme metabolism > iron-sulfur cluster assembly machinery > cytosolic CIA system > assembly phase > scaffold protein (NBP35) (2):
- CARHR257230
- CARHR257250
